CDP-diacylglycerol biosynthesis in Malaciobacter molluscorum LMG 25693

Class: Phospholipid metabolism. Proteins placed by automatic annotation (unreviewed entries).

Sub-pathway: CDP-diacylglycerol from sn-glycerol 3-phosphate
Step 2 of 3: 1-acylglycerol-3-phosphate O-acyltransferase (EC 2.3.1.51). Genes: CPU12_12040 (A0A2G1DF76), CPU12_02400 (A0A2G1DLC3)
  a 1-acyl-sn-glycero-3-phosphate + an acyl-CoA = a 1,2-diacyl-sn-glycero-3-phosphate + CoA [RHEA:19709]
Step 3 of 3: phosphatidate cytidylyltransferase (EC 2.7.7.41). Genes: CPU12_12205 (A0A2G1DF20)
  a 1,2-diacyl-sn-glycero-3-phosphate + CTP + H(+) = a CDP-1,2-diacyl-sn-glycerol + diphosphate [RHEA:16229]
